Phospholipid metabolism in Streptomyces curacoi

Class: Lipid metabolism. Proteins placed by automatic annotation (unreviewed entries).

Member: CDP-diacylglycerol--glycerol-3-phosphate 1-phosphatidyltransferase (EC 2.7.8.5). Genes: AQI70_13655 (A0A117PCC4)
  a CDP-1,2-diacyl-sn-glycerol + sn-glycerol 3-phosphate = a 1,2-diacyl-sn-glycero-3-phospho-(1'-sn-glycero-3'-phosphate) + CMP + H(+) [RHEA:12593]
Other members. Genes: AQI70_31435 (A0A124GWP9), AQI70_08755 (A0A124H5L7)
